Prephenate biosynthesis in Dyadobacter psychrotolerans

Class: Metabolic intermediate biosynthesis. Proteins placed by automatic annotation (unreviewed entries).

Sub-pathway: prephenate from chorismate
Step 1 of 1: chorismate mutase (EC 5.4.99.5); prephenate dehydratase (EC 4.2.1.51). Genes: pheA (E0F88_09950, A0A4R5DQK0)
  chorismate = prephenate [RHEA:13897]
  prephenate + H(+) = 3-phenylpyruvate + CO2 + H2O [RHEA:21648]
